Glycine, serine and threonine metabolism - Prochlorococcus sp. MIT 0604
KEGG pathway prc00260
Organism: Prochlorococcus sp. MIT 0604 (Prokaryotes > Bacteria > Cyanobacteriota > Prochlorococcus)
Projected from a reference pathway through KEGG orthologs, so not all of it need apply to this organism.
Class: Metabolism > Amino acid metabolism

Threonine biosynthesis, aspartate => homoserine => threonine (module M00018, complete in this genome)
1. L-Aspartate => 4-Phospho-L-aspartate. ATP + L-Aspartate <=> ADP + 4-Phospho-L-aspartate (R00480, EC 2.7.2.4). Catalysed by aspartate kinase: EW14_2016.
2. 4-Phospho-L-aspartate => L-Aspartate 4-semialdehyde. L-Aspartate 4-semialdehyde + Orthophosphate + NADP+ <=> 4-Phospho-L-aspartate + NADPH + H+ (R02291, EC 1.2.1.11). Catalysed by aspartate-semialdehyde dehydrogenase: EW14_2022.
3. L-Aspartate 4-semialdehyde <=> L-Homoserine. L-Homoserine + NAD+ <=> L-Aspartate 4-semialdehyde + NADH + H+ (R01773, EC 1.1.1.3). Catalysed by homoserine dehydrogenase: EW14_1190. Alternatively: L-Homoserine + NADP+ <=> L-Aspartate 4-semialdehyde + NADPH + H+ (R01775, EC 1.1.1.3). Catalysed by homoserine dehydrogenase: EW14_1190.
4. L-Homoserine => O-Phospho-L-homoserine. ATP + L-Homoserine <=> ADP + O-Phospho-L-homoserine (R01771, EC 2.7.1.39). Catalysed by homoserine kinase: EW14_0641.
5. O-Phospho-L-homoserine => L-Threonine. O-Phospho-L-homoserine + H2O <=> L-Threonine + Orthophosphate (R01466, EC 4.2.3.1). Catalysed by threonine synthase: EW14_2085.

Glycine cleavage system (module M00621, complete in this genome)
1. Glycine + Lipoylprotein <=> [Protein]-S8-aminomethyldihydrolipoyllysine + CO2 (R03425, EC 1.4.4.2). Catalysed by glycine cleavage system P protein (glycine dehydrogenase): EW14_2036.
2. [Protein]-S8-aminomethyldihydrolipoyllysine + Tetrahydrofolate <=> Dihydrolipoylprotein + 5,10-Methylenetetrahydrofolate + Ammonia (R04125, EC 2.1.2.10). Catalysed by glycine cleavage system T protein (aminomethyltransferase): EW14_2056.
3. Dihydrolipoylprotein => Lipoylprotein. Dihydrolipoylprotein + NAD+ <=> Lipoylprotein + NADH + H+ (R03815, EC 1.8.1.4). Catalysed by dihydrolipoyl dehydrogenase: EW14_1600.
4. From the substrate of step 2: Glycine + Tetrahydrofolate => Ammonia + 5,10-Methylenetetrahydrofolate. Glycine + Tetrahydrofolate + NAD+ <=> 5,10-Methylenetetrahydrofolate + Ammonia + CO2 + NADH + H+ (R01221, EC 1.4.1.27). Catalysed by glycine cleavage system P protein (glycine dehydrogenase): EW14_2036; dihydrolipoyl dehydrogenase: EW14_1600; glycine cleavage system T protein (aminomethyltransferase): EW14_2056; glycine cleavage system H protein: EW14_2037.

Further reactions
* Glycine <=> L-Serine. 5,10-Methylenetetrahydrofolate + Glycine + H2O <=> Tetrahydrofolate + L-Serine (R00945, EC 2.1.2.1). Catalysed by glycine hydroxymethyltransferase: EW14_0303.
* L-Serine => Pyruvate. L-Serine <=> Pyruvate + Ammonia (R00220, EC 4.3.1.19). Catalysed by threonine dehydratase: EW14_0984.
* 3-Phospho-D-glycerate <=> 3-Phosphonooxypyruvate. 3-Phospho-D-glycerate + NAD+ <=> 3-Phosphonooxypyruvate + NADH + H+ (R01513, EC 1.1.1.95). Catalysed by D-3-phosphoglycerate dehydrogenase / 2-oxoglutarate reductase: EW14_1468, EW14_1657.
* L-2,4-Diaminobutanoate => 1,3-Diaminopropane. L-2,4-Diaminobutanoate <=> 1,3-Diaminopropane + CO2 (R07650, EC 4.1.1.86). Catalysed by L-2,4-diaminobutyrate decarboxylase: EW14_0974.
* Glycine <=> Glyoxylate. Glycine + 2-Oxoglutarate <=> Glyoxylate + L-Glutamate (R00372, EC 2.6.1.44). Catalysed by alanine-glyoxylate transaminase / serine-glyoxylate transaminase / serine-pyruvate transaminase: EW14_0972.
* L-Threonine => 2-Oxobutanoate. L-Threonine <=> 2-Oxobutanoate + Ammonia (R00996, EC 4.3.1.19). Catalysed by threonine dehydratase: EW14_0984.
* L-Serine <=> Hydroxypyruvate. L-Serine + Pyruvate <=> Hydroxypyruvate + L-Alanine (R00585, EC 2.6.1.51). Catalysed by alanine-glyoxylate transaminase / serine-glyoxylate transaminase / serine-pyruvate transaminase: EW14_0972.
* L-Serine <=> Glycine. L-Serine + Glyoxylate <=> Hydroxypyruvate + Glycine (R00588, EC 2.6.1.45). Catalysed by alanine-glyoxylate transaminase / serine-glyoxylate transaminase / serine-pyruvate transaminase: EW14_0972.
* L-Serine => L-Tryptophan. L-Serine + Indoleglycerol phosphate <=> L-Tryptophan + D-Glyceraldehyde 3-phosphate + H2O (R02722, EC 4.2.1.20). Catalysed by tryptophan synthase alpha chain: EW14_0618; tryptophan synthase beta chain: EW14_0207.
* D-Glycerate => 3-Phospho-D-glycerate. ATP + D-Glycerate <=> ADP + 3-Phospho-D-glycerate (R01514, EC 2.7.1.31). Catalysed by D-glycerate 3-kinase: EW14_0928.
* 2-Phospho-D-glycerate <=> 3-Phospho-D-glycerate (R01518, EC 5.4.2.12). Catalysed by 2,3-bisphosphoglycerate-independent phosphoglycerate mutase: EW14_1774.

Modules complete in this genome
* Threonine biosynthesis, aspartate => homoserine => threonine (M00018)
* Glycine cleavage system (M00621)
